Glutathione biosynthesis in Rippkaea orientalis PCC 8801

Class: Sulfur metabolism. Proteins placed by automatic annotation (unreviewed entries).

Sub-pathway: glutathione from L-cysteine and L-glutamate
Step 2 of 2: glutathione synthase (EC 6.3.2.3). Genes: gshB (PCC8801_4010, B7K5C3)
  gamma-L-glutamyl-L-cysteine + glycine + ATP = glutathione + ADP + phosphate + H(+) [RHEA:13557]
